Organism: Rattus norvegicus (translated from human by orthology)
Evidence: text mining, prediction, high-throughput screens or automatic expansion of pathway diagrams; not curated as such by hand

Text-mined or predicted regulation:
1. Transcription factors without a cited paper, each regulates transcription of [this gene product]: A0A8I5ZMQ8, Egr1, Esr1, Ets1, Fos, Foxa1 [PAZAR, DoRothEA confidence D]; Pax5 [ENCODE-proximal]; Setdb1 [ReMap, DoRothEA confidence D]

Target: Mier2
Identifier: A0A0G2JT20